# Taurine Metabolism (SMP0379809)

Organism: Escherichia coli (strain SMS-3-5 / SECEC)
Category: Metabolite Pathway / Metabolic
Propagated by homology from SMP0000797

## Summary
Taurine enters into the cytoplasm through a taurine ATP-binding cassette (ABC) transporters. Once inside, the enzyme taurine dioxygenase encourages the interaction between taurine, oxoglutaric acid and oxygen resulting in the release of succinic acid, sulfite, aminoacetaldehyde, and carbon dioxide.

## Proteins
o-succinylbenzoate synthase

## Genes in the diagram
menC, EcSMS35_2183, EcSMS35_2185, ydcT

## Compounds and other labels in the diagram
Adenosine diphosphate; Adenosine triphosphate; Aminoacetaldehyde; Carbon dioxide; Hydrogen Ion; Oxoglutaric acid; Oxygen; Phosphate; Protein; Succinic acid; Sulfite; Taurine; Water